A KEGG organism pathway
Organism: Rhinolophus ferrumequinum (greater horseshoe bat) (Eukaryotes > Animals > Mammals > Chiroptera)
Derived from the reference map by orthology, which does not show that the pathway is active here.

Interactions and regulation (reference wiring, genes placed by orthology):
- Key: -> activation, -| inhibition, => induced expression, =| repressed expression, --- binding, -+- dissociation, ..> indirect effect, -/- lost interaction, ... state change.
- TNF -> TNFRSF1A
- TNFRSF1A -> NSMAF; TRADD
- TRADD -> TRAF2
- TRAF2 -> SPHK1/SPHK2 (indirect effect)
- NSMAF -> SMPD2
- Peroxynitrite -> SMPD1 (indirect effect)
- Adenosine -> ADORA1 group (ADORA1, ADORA3, BDKRB2, OPRD1)
- ADORA1 group -> GNAI1/GNAI3/GNAI2
- GNAI1/GNAI3/GNAI2 -> PLCB1 group (PLCB1, PLCB4, PLCB2, PLCB3)
- PLCB1 group -> PRKCE (indirect effect)
- PRKCE -> SPHK1/SPHK2
- FCER1A/MS4A2/FCER1G --- FYN
- FYN -> GAB2
- GAB2 -> PIK3CD group (PIK3CD, PIK3CA, PIK3CB, PIK3R1, PIK3R3, PIK3R2)
- PIK3CD group -> Phosphatidylinositol-3,4,5-trisphosphate
- Phosphatidylinositol-3,4,5-trisphosphate -> PLD2/PLD1
- PLD2/PLD1 -> SPHK1/SPHK2
- N-Acylsphingosine -> CTSD; MAP3K5; PRKCZ; PPP2CA group (PPP2CA, PPP2CB, PPP2R1B, PPP2R1A, PPP2R2B, PPP2R2C, PPP2R2D, PPP2R2A, PPP2R3C, PPP2R3B, PPP2R3A, PPP2R5A, PPP2R5D, PPP2R5E, PPP2R5C, PPP2R5B)
- MAP3K5 -> MAPK9 group (MAPK9, MAPK10, MAPK8, 117026302 [JNK]); MAPK14 group (MAPK14, MAPK13, MAPK11, MAPK12)
- MAPK14 group -> BAX (indirect effect)
- MAPK14 group -| AKT3/AKT1/AKT2
- AKT3/AKT1/AKT2 -> BCL2
- BCL2 --- TP53
- MAPK9 group -> BAX (indirect effect)
- CTSD -> BID (indirect effect)
- BID -> BAX
- PRKCZ -| AKT3/AKT1/AKT2
- PPP2CA group -| AKT3/AKT1/AKT2; BCL2 (dephosphorylation)
- KNG1/117036298 [KNG] -> ADORA1 group
- MAPK1 -> SPHK1/SPHK2
- Sphingosine 1-phosphate -> S1PR1; S1PR2; S1PR3; S1PR4; S1PR5
- S1PR2 -> GNAI1/GNAI3/GNAI2; GNAQ; GNA12/GNA13
- GNAI1/GNAI3/GNAI2 -> HRAS group (HRAS, KRAS, NRAS, 117013636 [HRAS]); PIK3CD group
- HRAS group -> RAF1
- RAF1 -> MAP2K1/MAP2K2 (phosphorylation)
- MAP2K1/MAP2K2 -> MAPK1 (phosphorylation)
- PIK3CD group -> RAC1/RAC2/RAC3
- Phosphatidylinositol-3,4,5-trisphosphate -> PDPK1
- PDPK1 -> AKT3/AKT1/AKT2
- AKT3/AKT1/AKT2 -> NOS3 (phosphorylation)
- NOS3 -> Nitric oxide
- PLCB1 group -> D-myo-Inositol 1,4,5-trisphosphate; Diacylglycerol
- Diacylglycerol -> PRKCA/PRKCB/PRKCG
- GNAQ -> PLCB1 group
- GNA12/GNA13 -> RHOA
- RHOA -> ROCK1/ROCK2
- ROCK1/ROCK2 -> PTEN; NFKB1/RELA
- S1PR1 -> GNAI1/GNAI3/GNAI2
- S1PR5 -> GNAI1/GNAI3/GNAI2; GNA12/GNA13
- S1PR3 -> GNAI1/GNAI3/GNAI2; GNAQ; GNA12/GNA13
- S1PR4 -> GNAI1/GNAI3/GNAI2; GNA12/GNA13

Genes:
- SPTLC3 (117016210): serine palmitoyltransferase 3 [K00654; EC 2.3.1.50]
- SPTLC2 (117023290): serine palmitoyltransferase 2 isoform X1 [K00654; EC 2.3.1.50]
- SPTLC1 (117032280): serine palmitoyltransferase 1 isoform X1 [K00654; EC 2.3.1.50]
- PIK3CD (117027443): phosphatidylinositol 4,5-bisphosphate 3-kinase catalytic subunit delta isoform isoform X1 [K00922; EC 2.7.1.153]
- PIK3CA (117035064): phosphatidylinositol 4,5-bisphosphate 3-kinase catalytic subunit alpha isoform [K00922; EC 2.7.1.153]
- PIK3CB (117037029): phosphatidylinositol 4,5-bisphosphate 3-kinase catalytic subunit beta isoform [K00922; EC 2.7.1.153]
- PTEN (117035771): phosphatidylinositol 3,4,5-trisphosphate 3-phosphatase and dual-specificity protein phosphatase PTEN isoform X1 [K01110; EC 3.1.3.16, 3.1.3.48, 3.1.3.67]
- PLD2 (117013723): phospholipase D2 isoform X1 [K01115; EC 3.1.4.4]
- PLD1 (117034828): phospholipase D1 isoform X1 [K01115; EC 3.1.4.4]
- CTSD (117030592): cathepsin D [K01379; EC 3.4.23.5]
- ACER2 (117031938): alkaline ceramidase 2 [K01441; EC 3.5.1.23]
- ACER1 (117037921): alkaline ceramidase 1 [K01441; EC 3.5.1.23]
- SGPL1 (117035822): sphingosine-1-phosphate lyase 1 isoform X1 [K01634; EC 4.1.2.27]
- BAX (117034548): apoptosis regulator BAX isoform X1 [K02159]
- BCL2 (117011845): apoptosis regulator Bcl-2 [K02161]
- NFKB1 (117022439): nuclear factor NF-kappa-B p105 subunit isoform X1 [K02580]
- PIK3R1 (117024531): phosphatidylinositol 3-kinase regulatory subunit alpha isoform X1 [K02649]
- PIK3R3 (117027160): phosphoinositide-3-kinase regulatory subunit alpha/beta/delta [K02649]
- PIK3R2 (117038261): phosphatidylinositol 3-kinase regulatory subunit beta isoform X1 [K02649]
- PRKCA (117012818): protein kinase C alpha type isoform X1 [K02677; EC 2.7.11.13]
- 117013636: GTPase HRas-like [K02833]
- HRAS (117029835): LOW QUALITY PROTEIN: GTPase HRas [K02833]
- TNF (117020338): tumor necrosis factor [K03156]
- TNFRSF1A (117028184): tumor necrosis factor receptor superfamily member 1A [K03158]
- TRADD (117035237): tumor necrosis factor receptor type 1-associated DEATH domain protein isoform X1 [K03171]
- TRAF2 (117031652): TNF receptor-associated factor 2 [K03173; EC 2.3.2.27]
- PPP2R1B (117030068): serine/threonine-protein phosphatase 2A 65 kDa regulatory subunit A beta isoform isoform X1 [K03456]
- PPP2R1A (117034671): serine/threonine-protein phosphatase 2A 65 kDa regulatory subunit A alpha isoform [K03456]
- 117036298: kininogen-1-like isoform X1 [K03898]
- KNG1 (117036324): LOW QUALITY PROTEIN: kininogen-1 [K03898]
- BDKRB2 (117023958): B2 bradykinin receptor [K03916]
- OPRD1 (117027759): delta-type opioid receptor [K04213]
- ADORA1 (117018518): adenosine receptor A1 isoform X1 [K04265]
- ADORA3 (117015139): adenosine receptor A3 isoform X1 [K04268]
- S1PR1 (117015178): sphingosine 1-phosphate receptor 1 [K04288]
- S1PR3 (117031899): sphingosine 1-phosphate receptor 3 [K04290]
- S1PR2 (117037706): sphingosine 1-phosphate receptor 2 [K04292]
- S1PR4 (117038368): LOW QUALITY PROTEIN: sphingosine 1-phosphate receptor 4 [K04293]
- S1PR5 (117037421): sphingosine 1-phosphate receptor 5 isoform X1 [K04295]
- GNA12 (117016789): guanine nucleotide-binding protein subunit alpha-12 isoform X1 [K04346]
- PPP2R2B (117016963): serine/threonine-protein phosphatase 2A 55 kDa regulatory subunit B beta isoform isoform X1 [K04354]
- PPP2R2C (117022414): protein phosphatase 2, regulatory subunit B, gamma isoform X1 [K04354]
- PPP2R2D (117035815): serine/threonine-protein phosphatase 2A 55 kDa regulatory subunit B delta isoform isoform X1 [K04354]
- PPP2R2A (117038009): serine/threonine-protein phosphatase 2A 55 kDa regulatory subunit B alpha isoform [K04354]
- RAF1 (117037259): RAF proto-oncogene serine/threonine-protein kinase isoform X1 [K04366; EC 2.7.11.1]
- MAP2K1 (117022968): dual specificity mitogen-activated protein kinase kinase 1 [K04368; EC 2.7.12.2]
- MAP2K2 (117037633): dual specificity mitogen-activated protein kinase kinase 2 [K04369; EC 2.7.12.2]
- MAPK1 (117017296): mitogen-activated protein kinase 1 [K04371; EC 2.7.11.24]
- PPP2CA (117016687): serine/threonine-protein phosphatase 2A catalytic subunit alpha isoform [K04382; EC 3.1.3.16]
- PPP2CB (117021745): serine/threonine-protein phosphatase 2A catalytic subunit beta isoform [K04382; EC 3.1.3.16]
- RAC1 (117016447): ras-related C3 botulinum toxin substrate 1 [K04392]
- MAP3K5 (117020789): mitogen-activated protein kinase kinase kinase 5 isoform X1 [K04426; EC 2.7.11.25]
- MAPK9 (117016634): mitogen-activated protein kinase 9 isoform X1 [K04440; EC 2.7.11.24]
- MAPK10 (117022220): mitogen-activated protein kinase 10 isoform X1 [K04440; EC 2.7.11.24]
- 117026302: mitogen-activated protein kinase 8-like [K04440; EC 2.7.11.24]
- MAPK8 (117035933): mitogen-activated protein kinase 8 isoform X1 [K04440; EC 2.7.11.24]
- MAPK14 (117016461): mitogen-activated protein kinase 14 isoform X1 [K04441; EC 2.7.11.24]
- MAPK13 (117020595): mitogen-activated protein kinase 13 [K04441; EC 2.7.11.24]
- MAPK11 (117029085): mitogen-activated protein kinase 11 isoform X1 [K04441; EC 2.7.11.24]
- MAPK12 (117029232): mitogen-activated protein kinase 12 isoform X1 [K04441; EC 2.7.11.24]
- TP53 (117013763): cellular tumor antigen p53 [K04451]
- AKT3 (117018458): RAC-gamma serine/threonine-protein kinase isoform X1 [K04456; EC 2.7.11.1]
- AKT1 (117023560): RAC-alpha serine/threonine-protein kinase isoform X1 [K04456; EC 2.7.11.1]
- AKT2 (117035083): RAC-beta serine/threonine-protein kinase [K04456; EC 2.7.11.1]
- RHOA (117036663): transforming protein RhoA [K04513]
- ROCK1 (117011752): rho-associated protein kinase 1 isoform X1 [K04514; EC 2.7.11.39]
- GNAI1 (117012484): guanine nucleotide-binding protein G(i) subunit alpha-1 [K04630]
- GNAI3 (117014645): guanine nucleotide-binding protein G(i) subunit alpha [K04630]
- GNAI2 (117036905): guanine nucleotide-binding protein G(i) subunit alpha-2 [K04630]
- GNAQ (117031869): guanine nucleotide-binding protein G(q) subunit alpha [K04634]
- GNA13 (117013275): guanine nucleotide-binding protein subunit alpha-13 [K04639]
- CERS1 (117037537): LOW QUALITY PROTEIN: ceramide synthase 1 [K04710; EC 2.3.1.299]
- DEGS1 (117018533): sphingolipid delta(4)-desaturase DES1 [K04712; EC 1.14.19.17, 1.14.18.5]
- DEGS2 (117023512): sphingolipid delta(4)-desaturase/C4-monooxygenase DES2 [K04712; EC 1.14.19.17, 1.14.18.5]
- SGMS2 (117022353): phosphatidylcholine:ceramide cholinephosphotransferase 2 [K04714; EC 2.7.8.27, 2.7.8.48, 3.1.4.62]
- SGMS1 (117035945): phosphatidylcholine:ceramide cholinephosphotransferase 1 [K04714; EC 2.7.8.27, 2.7.8.48, 3.1.4.62]
- SGPP1 (117023463): sphingosine-1-phosphate phosphatase 1 [K04716; EC 3.1.3.114]
- SGPP2 (117025771): sphingosine-1-phosphate phosphotase 2 [K04717; EC 3.1.3.114]
- SPHK1 (117013008): sphingosine kinase 1 isoform X1 [K04718; EC 2.7.1.91]
- SPHK2 (117035218): sphingosine kinase 2 isoform X1 [K04718; EC 2.7.1.91]
- BID (117028334): BH3-interacting domain death agonist [K04726]
- RELA (117030742): transcription factor p65 isoform X1 [K04735]
- ABCC1 (117019464): multidrug resistance-associated protein 1 isoform X1 [K05665; EC 7.6.2.3]
- FYN (117020052): tyrosine-protein kinase Fyn isoform X1 [K05703; EC 2.7.10.2]
- PLCB1 (117015870): 1-phosphatidylinositol 4,5-bisphosphate phosphodiesterase beta-1 isoform X1 [K05858; EC 3.1.4.11]
- PLCB4 (117015942): 1-phosphatidylinositol 4,5-bisphosphate phosphodiesterase beta-4 isoform X1 [K05858; EC 3.1.4.11]
- PLCB2 (117024110): 1-phosphatidylinositol 4,5-bisphosphate phosphodiesterase beta-2 [K05858; EC 3.1.4.11]
- PLCB3 (117030619): 1-phosphatidylinositol 4,5-bisphosphate phosphodiesterase beta-3 [K05858; EC 3.1.4.11]
- PDPK1 (117019434): 3-phosphoinositide-dependent protein kinase 1 isoform X1 [K06276; EC 2.7.11.1]
- KRAS (117028978): GTPase KRas isoform X1 [K07827]
- NRAS (117014672): GTPase NRas [K07828]
- RAC2 (117029121): ras-related C3 botulinum toxin substrate 2 [K07860]
- RAC3 (117012711): ras-related C3 botulinum toxin substrate 3 isoform X1 [K07861]
- FCER1G (117014334): high affinity immunoglobulin epsilon receptor subunit gamma [K07983]
- FCER1A (117014920): high affinity immunoglobulin epsilon receptor subunit alpha [K08089]
- MS4A2 (117029866): high affinity immunoglobulin epsilon receptor subunit beta [K08090]
- GAB2 (117030648): GRB2-associated-binding protein 2 isoform X1 [K08091]
- PPP2R3C (117022915): serine/threonine-protein phosphatase 2A regulatory subunit B'' subunit gamma isoform X1 [K11583]
- PPP2R3B (117027307): serine/threonine-protein phosphatase 2A regulatory subunit B'' subunit beta isoform X1 [K11583]
- PPP2R3A (117037114): serine/threonine-protein phosphatase 2A regulatory subunit B'' subunit alpha isoform X1 [K11583]
- PPP2R5A (117014370): serine/threonine-protein phosphatase 2A 56 kDa regulatory subunit alpha isoform [K11584]
- PPP2R5D (117020780): serine/threonine-protein phosphatase 2A 56 kDa regulatory subunit delta isoform [K11584]
- PPP2R5E (117023415): serine/threonine-protein phosphatase 2A 56 kDa regulatory subunit epsilon isoform isoform X1 [K11584]
- PPP2R5C (117024152): serine/threonine-protein phosphatase 2A 56 kDa regulatory subunit gamma isoform isoform X1 [K11584]
- PPP2R5B (117031017): LOW QUALITY PROTEIN: serine/threonine-protein phosphatase 2A 56 kDa regulatory subunit beta isoform [K11584]
- ASAH1 (117021668): acid ceramidase [K12348; EC 3.5.1.23]
- ASAH2 (117035751): neutral ceramidase isoform X1 [K12349; EC 3.5.1.23]
- SMPD1 (117031072): sphingomyelin phosphodiesterase [K12350; EC 3.1.4.12]
- SMPD2 (117016729): sphingomyelin phosphodiesterase 2 [K12351; EC 3.1.4.12]
- NOS3 (117018217): nitric oxide synthase, endothelial [K13242; EC 1.14.13.39]
- ROCK2 (117033436): rho-associated protein kinase 2 isoform X1 [K17388; EC 2.7.11.39]
- PRKCE (117033065): protein kinase C epsilon type isoform X1 [K18050; EC 2.7.11.13]
- PRKCZ (117026739): protein kinase C zeta type isoform X1 [K18952; EC 2.7.11.13]
- NSMAF (117033654): factor associated with neutral sphingomyelinase activation [K18953]
- PRKCB (117019414): protein kinase C beta type isoform X1 [K19662; EC 2.7.11.13]
- PRKCG (117035150): protein kinase C gamma type [K19663; EC 2.7.11.13]
- CERS6 (117026070): ceramide synthase 6 isoform X1 [K23727; EC 2.3.1.291]
- CERS5 (117029327): ceramide synthase 5 isoform X1 [K23727; EC 2.3.1.291]
- CERS2 (117014541): ceramide synthase 2 isoform X1 [K24621; EC 2.3.1.297]
- CERS4 (117038183): ceramide synthase 4 isoform X1 [K24621; EC 2.3.1.297]
- CERS3 (117018868): ceramide synthase 3 [K24622; EC 2.3.1.297, 2.3.1.298]
- SPTSSA (117024180): serine palmitoyltransferase small subunit [K26384]
- SPTSSB (117037296): serine palmitoyltransferase small subunit [K26384]

The pathway described above: Sphingolipid signaling pathway - Rhinolophus ferrumequinum (greater horseshoe bat)
KEGG pathway rfq04071
Class: Environmental Information Processing > Signal transduction

Sphingomyelin (SM) and its metabolic products are now known to have second messenger functions in a variety of cellular signaling pathways. Particularly, the sphingolipid metabolites, ceramide (Cer) and sphingosine-1-phosphate (S1P), have emerged as a new class of potent bioactive molecules. Ceramide can be generated de novo or by hydrolysis of membrane sphingomyelin by sphingomyelinase (SMase). Ceramide is subsequently metabolized by ceramidase to generate sphingosine (Sph) which in turn produces S1P through phosphorylation by sphingosine kinases 1 and 2 (SphK1, 2). Both ceramide and S1P regulate cellular responses to stress, with generally opposing effects. S1P functions as a growth and survival factor, acting as a ligand for a family of G protein-coupled receptors, whereas ceramide activates intrinsic and extrinsic apoptotic pathways through receptor-independent mechanisms.
